One subsystem of EMBL GEMs Thermobifida halotolerans YIM 90462, a genome-scale metabolic model of Thermobifida halotolerans YIM 90462: 4 reactions and 3 genes.
The model file names no subsystems; reactions are grouped by the subsystem or pathway that their identifiers have in BiGG, VMH, KEGG or MetaCyc, so a group may be only a fragment of its pathway.

reaction | equation | compartment | EC | gene rule | PMID
Murein polymerizing transglycosylase | 2 Undecaprenyl-diphospho-N-acetylmuramoyl-(N-acetylglucosamine)-L-ala-D-glu-meso-2,6-diaminopimeloyl-D-ala-D-ala [cytosol] -> 2 H+ [cytosol] + 2 Undecaprenyl diphosphate [cytosol] + Two linked disacharide pentapeptide murein units (uncrosslinked, middle of chain) [periplasm] | several | - | WP_068687582.1 or WP_068689629.1 | -
Murein L,D-carboxypeptidase (murein5p5p) (periplasm) | H2O + Two linked disacharide pentapeptide murein units (uncrosslinked, middle of chain) -> D-Alanyl-D-alanine + Two linked disacharide pentapeptide and tripeptide murein units (uncrosslinked, middle of chain) | periplasm | 3.4.17.13 | - | -
Murein D,D-carboxypeptidase (murein5p3p) (periplasm) | H2O + Two linked disacharide pentapeptide and tripeptide murein units (uncrosslinked, middle of chain) -> D-Alanine + Two linked disacharide tetrapeptide and tripeptide murein units (uncrosslinked, middle of chain) | periplasm | 3.4.16.4 | WP_068691166.1 | -
Murein L,D-carboxypeptidase (murein4p3p) (periplasm) | H2O + Two linked disacharide tetrapeptide and tripeptide murein units (uncrosslinked, middle of chain) -> D-Alanine + Two linked disacharide tripeptide murein units (uncrosslinked, middle of chain) | periplasm | 3.4.17.13 | - | -

Subsystem: Murein Biosynthesis